MapMan bin: Protein biosynthesis > ribosome biogenesis > large ribosomal subunit (LSU) > LSU proteome > component RPL18
Species: Lolium perenne
Database: MapMan bin assignment (PLAZA 5.0)
Identifier: 17.1.2.1.18
Parent bin: Protein biosynthesis > ribosome biogenesis > large ribosomal subunit (LSU) > LSU proteome

Genes assigned to this bin (2):
- V3.Lp_chr2_0G2908
- V3.Lp_chr4_0G20780
